# Mycolic acid biosynthesis - Cellulomonas wangsupingiae
KEGG pathway cwn00074
Organism: Cellulomonas wangsupingiae (Prokaryotes > Bacteria > Actinomycetota > Cellulomonas)
The steps and any description are KEGG's general ones. This genome's genes are matched to them by orthology.
Class: Metabolism > Lipid metabolism

## Reactions
- Acetyl-CoA => Malonyl-CoA. ATP + Acetyl-CoA + HCO3- <=> ADP + Orthophosphate + Malonyl-CoA (R00742, EC 6.4.1.2). Catalysed by acetyl-CoA/propionyl-CoA/long-chain acyl-CoA carboxylase, biotin carboxylase, biotin carboxyl carrier protein: NP075_05280.
- Malonyl-CoA + Acyl-carrier protein => Malonyl-[acyl-carrier protein]. Malonyl-CoA + Acyl-carrier protein <=> CoA + Malonyl-[acyl-carrier protein] (R01626, EC 2.3.1.39). Catalysed by [acyl-carrier-protein] S-malonyltransferase: NP075_11320.
- Long-chain trans-2-enoyl-[acyl-carrier protein] => Long-chain acyl-[acyl-carrier protein]. Long-chain acyl-[acyl-carrier protein] + NAD+ <=> Long-chain trans-2-enoyl-[acyl-carrier protein] + NADH + H+ (R13261, EC 1.3.1.118). Catalysed by meromycolic acid enoyl-[acyl-carrier protein] reductase: fabI (NP075_08615).
- Very-long-chain trans-2-enoyl-[acyl-carrier protein] => Very-long-chain acyl-[acyl-carrier protein]. Very-long-chain acyl-[acyl-carrier protein] + NAD+ <=> Very-long-chain trans-2-enoyl-[acyl-carrier protein] + NADH + H+ (R13265, EC 1.3.1.118). Catalysed by meromycolic acid enoyl-[acyl-carrier protein] reductase: fabI.
- Ultra-long-chain mono-unsaturated trans-2-enoyl-[acyl-carrier protein] => Ultra-long-chain mono-unsaturated acyl-[acyl-carrier protein]. Ultra-long-chain mono-unsaturated acyl-[acyl-carrier protein] + NAD+ <=> Ultra-long-chain mono-unsaturated trans-2-enoyl-[acyl-carrier protein] + NADH + H+ (R13269, EC 1.3.1.118). Catalysed by meromycolic acid enoyl-[acyl-carrier protein] reductase: fabI.
- Ultra-long-chain di-unsaturated trans-2-enoyl-[acyl-carrier protein] => Ultra-long-chain di-unsaturated acyl-[acyl-carrier protein]. Ultra-long-chain di-unsaturated acyl-[acyl-carrier protein] + NAD+ <=> Ultra-long-chain di-unsaturated trans-2-enoyl-[acyl-carrier protein] + NADH + H+ (R13273, EC 1.3.1.118). Catalysed by meromycolic acid enoyl-[acyl-carrier protein] reductase: fabI.
- Very-long-chain acyl-CoA => Very-long-chain alpha-carboxyacyl-CoA. ATP + Very-long-chain acyl-CoA + HCO3- <=> ADP + Orthophosphate + Very-long-chain alpha-carboxyacyl-CoA (R13256, EC 6.4.1.-). Catalysed by acetyl-CoA/propionyl-CoA/long-chain acyl-CoA carboxylase, biotin carboxylase, biotin carboxyl carrier protein: NP075_05280; propionyl-CoA/long-chain acyl-CoA carboxylase carboxyl transferase subunit: NP075_05310.
- Apo-[acyl-carrier protein] => Acyl-carrier protein. CoA + Apo-[acyl-carrier protein] <=> Adenosine 3',5'-bisphosphate + Acyl-carrier protein (R01625, EC 2.7.8.7). Catalysed by holo-[acyl-carrier protein] synthase: NP075_13590.

## Other genes on the map
- NP075_11330: acyl carrier protein [K02078]
